Organism: Oryza sativa ssp. indica
Source: MapMan bin assignment (PLAZA 5.0)

Genes assigned to this bin (1):
- OsR498G0306764000.01

MapMan bin: Lipid metabolism > lipid trafficking > endoplasmic reticulum-plastid lipid transfer > TGD lipid importer complex > ATPase component TGD3
Identifier: 5.8.2.2.3
Parent bin: Lipid metabolism > lipid trafficking > endoplasmic reticulum-plastid lipid transfer > TGD lipid importer complex
